Peptidoglycan recycling in Nitrosococcus watsonii C-113

Class: Cell wall biogenesis. Proteins placed by automatic annotation (unreviewed entries).

Member: anhydro-N-acetylmuramic acid kinase (EC 2.7.1.170). Genes: anmK (Nwat_0776, D8KBW9)
  1,6-anhydro-N-acetyl-beta-muramate + ATP + H2O = N-acetyl-D-muramate 6-phosphate + ADP + H(+) [RHEA:24952]
Member: UDP-N-acetylmuramate L-alanyl-gamma-D-glutamyl-meso-2,6-diaminoheptanedioate ligase (EC 6.3.2.45). Genes: mpl (Nwat_2193, D8K7Z8)
  UDP-N-acetyl-alpha-D-muramate + L-alanyl-gamma-D-glutamyl-meso-2,6-diaminopimelate + ATP = UDP-N-acetyl-alpha-D-muramoyl-L-alanyl-gamma-D-glutamyl-meso-2,6-diaminopimelate + ADP + phosphate + H(+) [RHEA:29563]
Other members. Genes: nagZ (Nwat_0903, D8K4F0)
